Butanoate metabolism in Mucilaginibacter polytrichastri RG4 7
Subsystem of EMBL GEMs Mucilaginibacter polytrichastri RG4 7, a genome-scale metabolic model of Mucilaginibacter polytrichastri RG4 7. It holds 3 reactions and 4 genes.
The model file names no subsystems; reactions are grouped by the subsystem or pathway that their identifiers have in BiGG, VMH, KEGG or MetaCyc, so a group may be only a fragment of its pathway.

reaction | equation | compartment | EC | gene rule | PMID
ACTD: Acetoin dehydrogenase | NAD+ + R Acetoin -> H+ + NADH + Diacetyl | cytosol | 1.1.1.303 | WP_074489016.1 | -
ACTDa: Acetoin dehydrogenase | NADP+ + R Acetoin -> H+ + NADPH + Diacetyl | cytosol | - | WP_074489016.1 | -
HCO3E: HCO3 equilibration reaction | CO2 + H2O <-> H+ + Bicarbonate | cytosol | 4.2.1.1 | WP_074487423.1 or WP_074493000.1 or WP_083627242.1 (can also be spontaneous) | -